A KEGG organism pathway
Organism: Antechinus flavipes (yellow-footed antechinus) (Eukaryotes > Animals > Mammals > other Metatheria)
The steps and any description are KEGG's general ones. This genome's genes are matched to them by orthology.

[Interactions and regulation (reference wiring, genes placed by orthology)]
  L-Glutamate activates GRM1 and GRIA1/GRIA2/GRIA3.
  GRM1 activates 127541331 [GNAQ].
  127541331 [GNAQ] activates PLCB3 group (PLCB3, PLCB4, PLCB1, PLCB2).
  PLCB3 group activates Diacylglycerol and D-myo-Inositol 1,4,5-trisphosphate.
  D-myo-Inositol 1,4,5-trisphosphate activates ITPR1/ITPR2/ITPR3.
  Diacylglycerol activates PRKCA/PRKCB/PRKCG.
  PRKCA/PRKCB/PRKCG has lost its interaction with TRPC3.
  Calcium cation activates RYR1.
  ATXN2/ATXN3 activates ITPR1/ITPR2/ITPR3.
  PDYN activates GRIN1 group (GRIN1, GRIN2A, GRIN2C, GRIN2D, GRIN3A, GRIN3B, 127538667 [GRIN2B]).
  OMA1 activates OPA1.
  PRKCA/PRKCB/PRKCG inhibits TRPC3.
  SPTBN2 inhibits GRM1.
  ATXN3 indirectly inhibits the complex of PSMA6 group (PSMA6, PSMA2, PSMA4, PSMA8, PSMA7, PSMA5, PSMA1, PSMA3, PSMB6, PSMB7, PSMB3, PSMB2, PSMB5, PSMB1, PSMB4) + PSMC2 group (PSMC2, PSMC1, PSMC4, PSMC6, PSMC3, PSMC5, PSMD2, PSMD1, PSMD3, PSMD9, PSMD12, PSMD11, PSMD6, PSMD7, PSMD13, PSMD14, PSMD8, ADRM1, SEM1).
  The complex of ERN1 + TRAF2 activates MAP3K5.
  MAP3K5 activates MAPK10/MAPK9/MAPK8.
  ATXN1L inhibits KAT5.
  The complex of KAT5 + RORA has lost its interaction with ITPR1, TRPC3, SLC1A6 and GRM1.
  AMBRA1 activates BECN1 by phosphorylation.
  ATXN3 has lost its interaction with BECN1.
  MTOR inhibits ULK1/ULK2 by phosphorylation.
  PIK3C3 activates 1-Phosphatidyl-1D-myo-inositol 3-phosphate.
  1-Phosphatidyl-1D-myo-inositol 3-phosphate activates WIPI1/WIPI2.
  ATG2A/ATG2B binds WIPI1/WIPI2.
  TBPL2/TBPL1/TBP has lost its interaction with XBP1 and MYOD1.
  TBPL2/TBPL1/TBP inhibits RBPJ/RBPJL, SP1, GTF2B and NFYA.
  RELN activates VLDLR.
  VLDLR binds DAB1.
  DAB1 activates PIK3CA group (PIK3CA, PIK3CB, PIK3CD, PIK3R2, PIK3R1, PIK3R3).
  PIK3CA group activates AKT1/AKT2/AKT3.

[Genes]
  PIK3C3 (127543550): phosphatidylinositol 3-kinase catalytic subunit type 3 [K00914; EC 2.7.1.137]
  PIK3CA (127552891): phosphatidylinositol 4,5-bisphosphate 3-kinase catalytic subunit alpha isoform isoform X1 [K00922; EC 2.7.1.153]
  PIK3CB (127554245): phosphatidylinositol 4,5-bisphosphate 3-kinase catalytic subunit beta isoform [K00922; EC 2.7.1.153]
  PIK3CD (127555896): phosphatidylinositol 4,5-bisphosphate 3-kinase catalytic subunit delta isoform [K00922; EC 2.7.1.153]
  PIK3R2 (127545225): phosphatidylinositol 3-kinase regulatory subunit beta [K02649]
  PIK3R1 (127558297): phosphatidylinositol 3-kinase regulatory subunit alpha isoform X1 [K02649]
  PIK3R3 (127563398): phosphatidylinositol 3-kinase regulatory subunit gamma isoform X1 [K02649]
  PRKCA (127560569): protein kinase C alpha type [K02677; EC 2.7.11.13]
  PSMA1 (127540003): 20S proteasome subunit alpha 6 [K02725; EC 3.4.25.1]
  PSMA2 (127549971): 20S proteasome subunit alpha 2 [K02726; EC 3.4.25.1]
  PSMA3 (127549573): 20S proteasome subunit alpha 7 [K02727; EC 3.4.25.1]
  PSMA4 (127552053): 20S proteasome subunit alpha 3 [K02728; EC 3.4.25.1]
  PSMA5 (127559389): 20S proteasome subunit alpha 5 [K02729; EC 3.4.25.1]
  PSMA6 (127549756): 20S proteasome subunit alpha 1 [K02730; EC 3.4.25.1]
  PSMA8 (127543933): proteasome subunit alpha-type 8 [K02731; EC 3.4.25.1]
  PSMA7 (127548991): proteasome subunit alpha type-7 [K02731; EC 3.4.25.1]
  PSMB1 (127562468): 20S proteasome subunit beta 6 [K02732; EC 3.4.25.1]
  PSMB2 (127555404): 20S proteasome subunit beta 4 [K02734; EC 3.4.25.1]
  PSMB3 (127560237): 20S proteasome subunit beta 3 [K02735; EC 3.4.25.1]
  PSMB4 (127559072): 20S proteasome subunit beta 7 [K02736; EC 3.4.25.1]
  PSMB5 (127551044): 20S proteasome subunit beta 5 [K02737; EC 3.4.25.1]
  PSMB6 (127560936): 20S proteasome subunit beta 1 [K02738; EC 3.4.25.1]
  PSMB7 (127550562): 20S proteasome subunit beta 2 [K02739; EC 3.4.25.1]
  PSMD2 (127563450): 26S proteasome regulatory subunit N1 [K03028]
  PSMD14 (127554618): 26S proteasome regulatory subunit N11 [K03030]
  PSMD8 (127556170): 26S proteasome regulatory subunit N12 [K03031]
  PSMD1 (127563197): 26S proteasome regulatory subunit N2 [K03032]
  PSMD3 (127560203): 26S proteasome regulatory subunit N3 [K03033]
  PSMD12 (127560577): 26S proteasome regulatory subunit N5 [K03035]
  PSMD11 (127558974): 26S proteasome regulatory subunit N6 [K03036]
  PSMD6 (127550873): 26S proteasome regulatory subunit N7 [K03037]
  PSMD7 (127547730): 26S proteasome regulatory subunit N8 [K03038]
  PSMD13 (127541156): 26S proteasome regulatory subunit N9 [K03039]
  PSMC2 (127564061): 26S proteasome regulatory subunit T1 [K03061]
  PSMC1 (127549413): 26S proteasome regulatory subunit T2 [K03062]
  PSMC4 (127556119): 26S proteasome regulatory subunit T3 [K03063]
  PSMC6 (127549706): 26S proteasome regulatory subunit T4 [K03064]
  PSMC3 (127540006): 26S proteasome regulatory subunit T5 [K03065]
  PSMC5 (127560427): 26S proteasome regulatory subunit T6 [K03066]
  TBPL2 (127549557): TATA box-binding protein-like 2 [K03120]
  TBPL1 (127562232): TATA box-binding protein-like 1 [K03120]
  TBP (127562469): TATA-box-binding protein [K03120]
  GTF2B (127563102): transcription initiation factor TFIIB [K03124]
  TRAF2 (127549124): TNF receptor-associated factor 2 isoform X1 [K03173; EC 2.3.2.27]
  CACNA1A (127544819): voltage-dependent P/Q-type calcium channel subunit alpha-1A isoform X1 [K04344]
  MAP3K5 (127562250): mitogen-activated protein kinase kinase kinase 5 [K04426; EC 2.7.11.25]
  MAPK10 (127542137): mitogen-activated protein kinase 10 isoform X1 [K04440; EC 2.7.11.24]
  MAPK9 (127550306): mitogen-activated protein kinase 9 isoform X1 [K04440; EC 2.7.11.24]
  MAPK8 (127551815): mitogen-activated protein kinase 8 isoform X1 [K04440; EC 2.7.11.24]
  AKT1 (127549861): RAC-alpha serine/threonine-protein kinase [K04456; EC 2.7.11.1]
  AKT2 (127556193): RAC-beta serine/threonine-protein kinase [K04456; EC 2.7.11.1]
  AKT3 (127559596): RAC-gamma serine/threonine-protein kinase isoform X1 [K04456; EC 2.7.11.1]
  GRM1 (127562301): metabotropic glutamate receptor 1 isoform X1 [K04603]
  127541331: guanine nucleotide-binding protein G(q) subunit alpha [K04634]
  SP1 (127539187): LOW QUALITY PROTEIN: transcription factor Sp1 [K04684]
  KCNC3 (127556857): potassium voltage-gated channel Shaw-related subfamily C member 3 [K04889]
  KCND3 (127559324): potassium voltage-gated channel Shal-related subfamily D member 3 [K04893]
  ITPR1 (127551451): inositol 1,4,5-trisphosphate receptor type 1 isoform X1 [K04958]
  ITPR2 (127539174): inositol 1,4,5-trisphosphate receptor type 2 [K04959]
  ITPR3 (127561144): inositol 1,4,5-trisphosphate receptor type 3 isoform X1 [K04960]
  RYR1 (127556159): ryanodine receptor 1 [K04961]
  TRPC3 (127539805): transient receptor potential cation channel subfamily C member 3 [K04966]
  GRIA1 (127550117): glutamate receptor 1 [K05197]
  GRIA2 (127541782): glutamate receptor 2 [K05198]
  GRIA3 (127542801): glutamate receptor 3 [K05199]
  GRIN1 (127549073): glutamate receptor ionotropic, NMDA 1 [K05208]
  GRIN2A (127539347): glutamate receptor ionotropic, NMDA 2A [K05209]
  127538667: glutamate receptor ionotropic, NMDA 2B [K05210]
  GRIN2C (127560499): glutamate receptor ionotropic, NMDA 2C [K05211]
  GRIN2D (127556524): glutamate receptor ionotropic, NMDA 2D [K05212]
  GRIN3A (127554736): glutamate receptor ionotropic, NMDA 3A [K05213]
  GRIN3B (127545093): glutamate receptor ionotropic, NMDA 3B [K05214]
  SLC1A6 (127545012): solute carrier family 1 (high affinity glutamate/aspartate transporter), member 6 [K05617]
  PLCB3 (127539641): 1-phosphatidylinositol 4,5-bisphosphate phosphodiesterase beta-3 isoform X1 [K05858; EC 3.1.4.11]
  PLCB4 (127548499): 1-phosphatidylinositol 4,5-bisphosphate phosphodiesterase beta-4 isoform X1 [K05858; EC 3.1.4.11]
  PLCB1 (127548500): 1-phosphatidylinositol 4,5-bisphosphate phosphodiesterase beta-1 isoform X1 [K05858; EC 3.1.4.11]
  PLCB2 (127549225): 1-phosphatidylinositol 4,5-bisphosphate phosphodiesterase beta-2 isoform X1 [K05858; EC 3.1.4.11]
  127541140: LOW QUALITY PROTEIN: voltage-dependent anion-selective channel protein 1-like [K05862]
  VDAC1 (127549828): voltage-dependent anion-selective channel protein 1 [K05862]
  127538715: ADP/ATP translocase 3-like [K05863]
  SLC25A31 (127539964): ADP/ATP translocase 4 [K05863]
  SLC25A4 (127540685): ADP/ATP translocase 1 [K05863]
  127549804: ADP/ATP translocase 3 [K05863]
  SLC25A6 (127553688): ADP/ATP translocase 3 [K05863]
  RBPJ (127541926): recombining binding protein suppressor of hairless isoform X1 [K06053]
  RBPJL (127548853): recombining binding protein suppressor of hairless-like protein [K06053]
  RELN (127539160): reelin [K06249; EC 3.4.21.-]
  ADRM1 (127548993): 26S proteasome regulatory subunit N13 [K06691]
  PSMD9 (127545434): 26S proteasome regulatory subunit N4 [K06693]
  MTOR (127555875): serine/threonine-protein kinase mTOR [K07203; EC 2.7.11.1]
  NFYA (127561712): nuclear transcription factor Y subunit alpha isoform X1 [K08064]
  ULK2 (127558792): serine/threonine-protein kinase ULK2 [K08269; EC 2.7.11.1]
  ATG13 (127539800): autophagy-related protein 13 isoform X1 [K08331]
  PIK3R4 (127538897): phosphoinositide 3-kinase regulatory subunit 4 isoform X1 [K08333; EC 2.7.11.1]
  BECN1 (127560094): beclin-1 [K08334]
  RORA (127551301): nuclear receptor ROR-alpha [K08532]
  127538855: cytochrome c-like [K08738]
  127554527: cytochrome c 2-like [K08738]
  127564362: cytochrome c, somatic [K08738]
  ERN1 (127560415): serine/threonine-protein kinase/endoribonuclease IRE1 [K08852; EC 2.7.11.1, 3.1.26.-]
  XBP1 (127545638): LOW QUALITY PROTEIN: X-box-binding protein 1 [K09027]
  MYOD1 (127540430): myoblast determination protein 1 [K09064]
  PPIF (127551872): peptidyl-prolyl isomerase F (cyclophilin D) [K09565; EC 5.2.1.8]
  SEM1 (127564161): 26S proteasome complex subunit SEM1 [K10881]
  KAT5 (127540744): histone acetyltransferase KAT5 isoform X1 [K11304; EC 2.3.1.48]
  ATXN3 (127549375): ataxin-3 [K11863; EC 3.4.22.-]
  NOP56 (127541951): nucleolar protein 56 isoform X1 [K14564]
  VDAC2 (127551885): voltage-dependent anion-selective channel protein 2 [K15040]
  VDAC3 (127548278): voltage-dependent anion-selective channel protein 3 [K15041]
  PDYN (127550788): proenkephalin B (prodynorphin) [K15840]
  OPA1 (127558310): optic atrophy protein 1 [K17079; EC 3.6.5.5]
  RB1CC1 (127543874): RB1-inducible coiled-coil protein 1 isoform X1 [K17589]
  TWNK (127551483): twinkle mtDNA helicase [K17680; EC 5.6.2.3]
  ATG14 (127549556): beclin 1-associated autophagy-related key regulator [K17889]
  ATG2A (127541703): LOW QUALITY PROTEIN: autophagy-related protein 2 homolog A [K17906]
  ATG2B (127549933): autophagy-related protein 2 homolog B [K17906]
  WIPI1 (127560564): WD repeat domain phosphoinositide-interacting protein 1 [K17908]
  WIPI2 (127563526): WD repeat domain phosphoinositide-interacting protein 2 [K17908]
  AMBRA1 (127539798): activating molecule in BECN1-regulated autophagy protein 1 isoform X1 [K17985]
  ATXN10 (127538978): ataxin-10 [K19323]
  BEAN1 (127547950): protein BEAN1 [K19324]
  PRKCB (127541963): protein kinase C beta type isoform X1 [K19662; EC 2.7.11.13]
  PRKCG (127556522): protein kinase C gamma type [K19663; EC 2.7.11.13]
  ATG101 (127564072): autophagy-related protein 101 isoform X1 [K19730]
  VLDLR (127538752): very low-density lipoprotein receptor [K20053]
  DAB1 (127563252): disabled homolog 1 isoform X1 [K20054]
  CIC (127556383): protein capicua homolog isoform X1 [K20225]
  MCU (127551934): calcium uniporter protein, mitochondrial [K20858]
  NRBF2 (127552124): nuclear receptor-binding factor 2 [K21246]
  127557702: LOW QUALITY PROTEIN: nuclear receptor-binding factor 2-like [K21246]
  ULK1 (127545363): serine/threonine-protein kinase ULK1 isoform X1 [K21357; EC 2.7.11.1]
  OMA1 (127563250): metalloendopeptidase OMA1, mitochondrial [K23010; EC 3.4.24.-]
  ATXN1L (127547713): ataxin-1-like [K23616]
  ATXN2 (127545474): ataxin-2 isoform X1 [K23625]
  FGF14 (127553416): fibroblast growth factor 14 [K23920]
  SPTBN2 (127541897): LOW QUALITY PROTEIN: spectrin beta chain, non-erythrocytic 2 [K23932]

Name of this pathway: Spinocerebellar ataxia - Antechinus flavipes (yellow-footed antechinus)
KEGG pathway afz05017
Class: Human Diseases > Neurodegenerative disease
